Pathway: Nicotinate and nicotinamide metabolism - Curtobacterium sp. BH-2-1-1
KEGG pathway cub00760
Organism: Curtobacterium sp. BH-2-1-1 (Prokaryotes > Bacteria > Actinomycetota > Curtobacterium)
Projected from a reference pathway through KEGG orthologs, so not all of it need apply to this organism.
Class: Metabolism > Metabolism of cofactors and vitamins

[NAD biosynthesis, aspartate => quinolinate => NAD (module M00115, complete in this genome)]
1) L-Aspartate => Iminoaspartate. L-Aspartate + Oxygen <=> Iminoaspartate + Hydrogen peroxide (R00481, EC 1.4.3.16). Catalysed by L-aspartate oxidase: BJK06_13380.
2) Iminoaspartate => Quinolinate. Quinolinate + 2 H2O + Orthophosphate <=> Iminoaspartate + Glycerone phosphate (R04292, EC 2.5.1.72). Catalysed by quinolinate synthase: BJK06_13375.
3) Quinolinate => Nicotinate D-ribonucleotide. Nicotinate D-ribonucleotide + Diphosphate + CO2 <=> Quinolinate + 5-Phospho-alpha-D-ribose 1-diphosphate (R03348, EC 2.4.2.19). Catalysed by nicotinate-nucleotide pyrophosphorylase (carboxylating): BJK06_13385.
4) Nicotinate D-ribonucleotide <=> Deamino-NAD+. ATP + Nicotinate D-ribonucleotide <=> Diphosphate + Deamino-NAD+ (R03005, EC 2.7.7.18). Catalysed by nicotinate-nucleotide adenylyltransferase: BJK06_02390.
5) Deamino-NAD+ => NAD+. ATP + Deamino-NAD+ + Ammonia <=> AMP + Diphosphate + NAD+ (R00189, EC 6.3.1.5). Catalysed by NAD+ synthase: BJK06_10435.

[Further reactions]
- Maleamate => Maleic acid. Maleic acid + Ammonia <=> Maleamate + H2O (R03540, EC 3.5.1.107). Catalysed by maleamate amidohydrolase: BJK06_11545.
- Succinate semialdehyde => Succinate. Succinate semialdehyde + NAD+ + H2O <=> Succinate + NADH + H+ (R00713, EC 1.2.1.16). Catalysed by succinate-semialdehyde dehydrogenase / glutarate-semialdehyde dehydrogenase: BJK06_07935, BJK06_07960.
- Succinate semialdehyde => Succinate. Succinate semialdehyde + NADP+ + H2O <=> Succinate + NADPH + H+ (R00714, EC 1.2.1.16, 1.2.1.79). Catalysed by succinate-semialdehyde dehydrogenase / glutarate-semialdehyde dehydrogenase: BJK06_07935, BJK06_07960.
- Nicotinate D-ribonucleotide <=> Nicotinate. Nicotinate D-ribonucleotide + Diphosphate + ADP + Orthophosphate <=> Nicotinate + 5-Phospho-alpha-D-ribose 1-diphosphate + ATP + H2O + H+ (R01724, EC 6.3.4.21). Catalysed by nicotinate phosphoribosyltransferase: BJK06_03165.
- Nicotinate D-ribonucleotide => Nicotinate D-ribonucleoside. Nicotinate D-ribonucleotide + H2O <=> Nicotinate D-ribonucleoside + Orthophosphate (R03346, EC 3.1.3.5). Catalysed by 5'-nucleotidase: BJK06_09570, BJK06_12445; 5'-nucleotidase: BJK06_05510.
- Nicotinate D-ribonucleoside <=> Nicotinate. Nicotinate D-ribonucleoside + Orthophosphate <=> Nicotinate + alpha-D-Ribose 1-phosphate + H+ (R02295, EC 2.4.2.1). Catalysed by purine-nucleoside phosphorylase: BJK06_14370.
- Deamino-NAD+ => Nicotinate D-ribonucleotide. Deamino-NAD+ + H2O <=> AMP + Nicotinate D-ribonucleotide (R03004, EC 3.6.1.22). Catalysed by NAD+ diphosphatase: BJK06_03270.
- Nicotinamide => Nicotinate. Nicotinamide + H2O <=> Nicotinate + Ammonia (R01268, EC 3.5.1.19). Catalysed by nicotinamidase/pyrazinamidase: BJK06_14185.
- NAD+ => Nicotinamide D-ribonucleotide. NAD+ + H2O <=> AMP + Nicotinamide D-ribonucleotide (R00103, EC 3.6.1.22). Catalysed by NAD+ diphosphatase: BJK06_03270.
- Nicotinamide D-ribonucleotide <=> NAD+. ATP + Nicotinamide D-ribonucleotide <=> Diphosphate + NAD+ (R00137, EC 2.7.7.18). Catalysed by nicotinate-nucleotide adenylyltransferase: BJK06_02390.
- NAD+ => NADP+. ATP + NAD+ <=> ADP + NADP+ (R00104, EC 2.7.1.23). Catalysed by NAD+ kinase: BJK06_07180, BJK06_10810.
- Nicotinamide D-ribonucleotide <=> Nicotinamide. Nicotinamide D-ribonucleotide + Diphosphate <=> Nicotinamide + 5-Phospho-alpha-D-ribose 1-diphosphate (R01271, EC 2.4.2.12). Catalysed by nicotinamide phosphoribosyltransferase: BJK06_09785.
- Nicotinamide D-ribonucleotide => Nicotinate D-ribonucleotide. Nicotinamide D-ribonucleotide + H2O <=> Nicotinate D-ribonucleotide + Ammonia (R02322, EC 3.5.1.42). Catalysed by nicotinamide-nucleotide amidase: BJK06_02095.
- Nicotinamide D-ribonucleotide => Nicotinamide-beta-riboside. Nicotinamide D-ribonucleotide + H2O <=> Nicotinamide-beta-riboside + Orthophosphate (R02323, EC 3.1.3.5). Catalysed by 5'-nucleotidase: BJK06_09570, BJK06_12445; 5'-nucleotidase: BJK06_05510.
- Nicotinamide-beta-riboside <=> Nicotinamide. Nicotinamide-beta-riboside + Orthophosphate <=> Nicotinamide + alpha-D-Ribose 1-phosphate (R02294, EC 2.4.2.1). Catalysed by purine-nucleoside phosphorylase: BJK06_14370.

[Modules complete in this genome]
- NAD biosynthesis, aspartate => quinolinate => NAD (M00115)
